AMP biosynthesis via de novo pathway in Pseudorhodoplanes sinuspersici

Class: Purine metabolism. Proteins placed by automatic annotation (unreviewed entries).

Sub-pathway: AMP from IMP
Step 1 of 2: adenylosuccinate synthase (EC 6.3.4.4). Genes: purA (CAK95_28080, A0A1W6ZYZ0)
  IMP + L-aspartate + GTP = N(6)-(1,2-dicarboxyethyl)-AMP + GDP + phosphate + 2 H(+) [RHEA:15753]
Step 2 of 2: adenylosuccinate lyase (EC 4.3.2.2). Genes: CAK95_20190 (A0A1W7A0D7)
  (2S)-2-[5-amino-1-(5-phospho-beta-D-ribosyl)imidazole-4-carboxamido]succinate = 5-amino-1-(5-phospho-beta-D-ribosyl)imidazole-4-carboxamide + fumarate [RHEA:23920]
  N(6)-(1,2-dicarboxyethyl)-AMP = fumarate + AMP [RHEA:16853]
